Pathway: Aminobenzoate degradation - Rosistilla oblonga
KEGG pathway rol00627
Organism: Rosistilla oblonga (Prokaryotes > Bacteria > Planctomycetota > Rosistilla)
Genes are placed on KEGG's reference pathway by orthology. The organism may not use every step.
Class: Metabolism > Xenobiotics biodegradation and metabolism

Reactions:
* Benzoyl phosphate => Benzoate. Benzoyl phosphate + H2O <=> Benzoate + Orthophosphate (R01421, EC 3.6.1.7). Catalysed by acylphosphatase: acyP (CA51_40690).
* Phenol => 4-Hydroxybenzoate. 4-Hydroxybenzoate <=> Phenol + CO2 (R01238, EC 4.1.1.61). Catalysed by flavin prenyltransferase: CA51_40040.
